L-valine degradation in Actinidia chinensis var. chinensis

Class: Amino-acid degradation. Proteins placed by automatic annotation (unreviewed entries).

Member: 3-hydroxyisobutyrate dehydrogenase (EC 1.1.1.31). Genes: CEY00_Acc21013 (A0A2R6Q5Q9)
  3-hydroxy-2-methylpropanoate + NAD(+) = 2-methyl-3-oxopropanoate + NADH + H(+) [RHEA:17681]
